Phytohormone action > jasmonic acid > biosynthesis > oxophytodienoate export protein (JASSY)
Punica granatum, MapMan bin assignment (PLAZA 5.0)

Identifier: 11.7.1.5
Parent bin: Phytohormone action > jasmonic acid > biosynthesis

Genes assigned to this bin (1):
- PGR119G0615
